One subsystem of AGORA2 Salmonella bongori serovar 66 z41 str SA19983605, a genome-scale metabolic model of Salmonella bongori serovar 66 z41 str SA19983605, version 2.01: 11 reactions and 10 genes.

1. 3-methyl-2-oxobutanoate hydroxymethyltransferase, EC 2.1.2.11
   3-methyl-2-oxobutanoate + H2O + 5,10-Methylenetetrahydrofolate -> 2-Dehydropantoate + 5,6,7,8-Tetrahydrofolate  (cytosol)
   Genes: LFZ56_RS17530

2. 2 dehydropantoate 2 reductase, EC 1.1.1.169
   2-Dehydropantoate + H+ + NADPH <-> NADP+ + (R)-Pantoate  (cytosol)
   Genes: LFZ56_RS21650 or LFZ56_RS16400

3. pantothenate synthase, EC 6.3.2.1
   beta-alanine + ATP + (R)-Pantoate -> AMP + H+ + (R)-Pantothenate + Diphosphate  (cytosol)
   Genes: LFZ56_RS17535

4. Pantothenate Kinase, EC 2.7.1.33
   ATP + (R)-Pantothenate -> D-4-Phosphopantothenate + ADP + H+  (cytosol)
   Genes: LFZ56_RS20595

5. Phosphopantothenate-Cysteine Ligase, EC 6.3.2.-, 6.3.2.5
   D-4-Phosphopantothenate + ATP + L-cysteine -> N-((R)-4-Phosphopantothenoyl)-L-cysteine + AMP + H+ + Diphosphate  (cytosol)
   Genes: LFZ56_RS00475

6. Phosphopantothenoylcysteine Decarboxylase, EC 4.1.1.36
   N-((R)-4-Phosphopantothenoyl)-L-cysteine + H+ -> CO2 + Pantetheine 4-phosphate  (cytosol)
   Genes: LFZ56_RS00475 and LFZ56_RS00475

7. Phosphopantetheine Adenylyltransferase (Ec 2.7.7.3)
   ATP + H+ + Pantetheine 4-phosphate -> Dephospho-CoA + Diphosphate  (cytosol)
   Genes: LFZ56_RS00500

8. Dephospho Coenzyme A Kinase, EC 2.7.1.24
   ATP + Dephospho-CoA -> ADP + CoA + H+  (cytosol)
   Genes: LFZ56_RS17750

9. (R)-4-Phosphopantothenate:L-Cysteine Ligase Ec:6.3.2.5
   D-4-Phosphopantothenate + CTP + L-cysteine -> N-((R)-4-Phosphopantothenoyl)-L-cysteine + CMP + H+ + Diphosphate  (cytosol)
   Genes: LFZ56_RS00475

10. acyl-carrier protein synthase, EC 2.7.8.7
   apoprotein + CoA -> acyl carrier protein + H+ + adenosine 3,5-bismonophosphate(4-)  (cytosol)
   Genes: LFZ56_RS05830

11. [acyl-carrier-protein] phosphodiesterase, EC 3.1.4.14
   acyl carrier protein + H2O -> apoprotein + H+ + Pantetheine 4-phosphate  (cytosol)
   Genes: LFZ56_RS16510

Genes: LFZ56_RS05830, LFZ56_RS16510, LFZ56_RS17750, LFZ56_RS21650, LFZ56_RS16400, LFZ56_RS17530, LFZ56_RS17535, LFZ56_RS20595, LFZ56_RS00475, LFZ56_RS00500

Subsystem: CoA synthesis